# Galactose metabolism - Flavivirga eckloniae
KEGG pathway fek00052
Organism: Flavivirga eckloniae (Prokaryotes > Bacteria > Bacteroidota > Flavivirga)
Projected from a reference pathway through KEGG orthologs, so not all of it need apply to this organism.
Class: Metabolism > Carbohydrate metabolism

Galactose degradation, Leloir pathway, galactose => alpha-D-glucose-1P (module M00632, complete in this genome)
(1) D-Galactose <=> alpha-D-Galactose (R10619, EC 5.1.3.3). Catalysed by aldose 1-epimerase: C1H87_02020.
(2) alpha-D-Galactose => alpha-D-Galactose 1-phosphate. ATP + alpha-D-Galactose <=> ADP + alpha-D-Galactose 1-phosphate (R01092, EC 2.7.1.6). Catalysed by galactokinase: galK (C1H87_02025).
(3) alpha-D-Galactose 1-phosphate + UDP-glucose <=> UDP-alpha-D-galactose + D-Glucose 1-phosphate. UDP-glucose + alpha-D-Galactose 1-phosphate <=> D-Glucose 1-phosphate + UDP-alpha-D-galactose (R00955, EC 2.7.7.12). Catalysed by UDPglucose--hexose-1-phosphate uridylyltransferase: C1H87_02030.
(4) UDP-alpha-D-galactose <=> UDP-glucose. UDP-glucose <=> UDP-alpha-D-galactose (R00291, EC 5.1.3.2). Catalysed by UDP-glucose 4-epimerase: C1H87_21030, galE (C1H87_08870).

Further reactions
- UDP-alpha-D-galactose <=> UDP-alpha-D-galactofuranose (R00505, EC 5.4.99.9). Catalysed by UDP-galactopyranose mutase: glf (C1H87_21070).
- D-Galactonate => 2-Dehydro-3-deoxy-D-galactonate. D-Galactonate <=> 2-Dehydro-3-deoxy-D-galactonate + H2O (R03033, EC 4.2.1.6). Catalysed by galactonate dehydratase: C1H87_07020, C1H87_07035.
- D-Tagatose 6-phosphate <=> D-Tagatose 1,6-bisphosphate. D-Tagatose 6-phosphate + ATP <=> D-Tagatose 1,6-bisphosphate + ADP (R03236, EC 2.7.1.11). Catalysed by 6-phosphofructokinase 1: pfkA (C1H87_22710).
- D-Tagatose 1,6-bisphosphate <=> Glycerone phosphate + D-Glyceraldehyde 3-phosphate (R01069, EC 4.1.2.40). Catalysed by tagatose 1,6-diphosphate aldolase GatY/KbaY: C1H87_17355.
- D-Tagatose 6-phosphate <=> D-Tagatose 1,6-bisphosphate. CTP + D-Tagatose 6-phosphate <=> CDP + D-Tagatose 1,6-bisphosphate (R03237, EC 2.7.1.11). Catalysed by 6-phosphofructokinase 1: pfkA.
- D-Tagatose 6-phosphate <=> D-Tagatose 1,6-bisphosphate. UTP + D-Tagatose 6-phosphate <=> UDP + D-Tagatose 1,6-bisphosphate (R03238, EC 2.7.1.11). Catalysed by 6-phosphofructokinase 1: pfkA.
- D-Tagatose 6-phosphate <=> D-Tagatose 1,6-bisphosphate. ITP + D-Tagatose 6-phosphate <=> IDP + D-Tagatose 1,6-bisphosphate (R03239, EC 2.7.1.11). Catalysed by 6-phosphofructokinase 1: pfkA.
- Lactose => alpha-D-Glucose + D-Galactose. Lactose + H2O <=> alpha-D-Glucose + D-Galactose (R01678, EC 3.2.1.23). Catalysed by beta-galactosidase: C1H87_03935, C1H87_18190, C1H87_04480, C1H87_17965, C1H87_18485, C1H87_07235, C1H87_18055, C1H87_13760, C1H87_18230.
- alpha-D-Glucose <=> alpha-D-Glucose 6-phosphate. ATP + alpha-D-Glucose <=> ADP + alpha-D-Glucose 6-phosphate (R01786, EC 2.7.1.2). Catalysed by glucokinase: C1H87_07280.
- Galactan => D-Galactose. Galactan + H2O <=> D-Galactose + Galactan (R01105, EC 3.2.1.23). Catalysed by beta-galactosidase: C1H87_03935, C1H87_18190, C1H87_04480, C1H87_17965, C1H87_18485, C1H87_07235, C1H87_18055, C1H87_13760, C1H87_18230.
- alpha-D-Galactosyl-(1->3)-1D-myo-inositol <=> D-Galactose + myo-Inositol. alpha-D-Galactosyl-(1->3)-1D-myo-inositol + H2O <=> myo-Inositol + D-Galactose (R01194, EC 3.2.1.22). Catalysed by alpha-galactosidase: C1H87_07350.
- Raffinose => Sucrose. Raffinose + H2O <=> D-Galactose + Sucrose (R01103, EC 3.2.1.22). Catalysed by alpha-galactosidase: C1H87_07350.
- Sucrose => D-Glucose + D-Fructose. Sucrose + H2O <=> D-Fructose + D-Glucose (R00801, EC 3.2.1.20). Catalysed by alpha-glucosidase: C1H87_12560, C1H87_15745, C1H87_18820.
- Melibiose => D-Galactose + D-Glucose. Melibiose + H2O <=> D-Galactose + D-Glucose (R01101, EC 3.2.1.22). Catalysed by alpha-galactosidase: C1H87_07350.
- Stachyose => D-Galactose + Raffinose. Stachyose + H2O <=> Raffinose + D-Galactose (R03634, EC 3.2.1.22). Catalysed by alpha-galactosidase: C1H87_07350.
- D-Gal alpha 1->6D-Gal alpha 1->6D-Glucose => Melibiose + D-Galactose. D-Gal alpha 1->6D-Gal alpha 1->6D-Glucose + H2O <=> D-Galactose + Melibiose (R05549, EC 3.2.1.22). Catalysed by alpha-galactosidase: C1H87_07350.
- D-Glucose 1-phosphate <=> alpha-D-Glucose 6-phosphate (R00959, EC 5.4.2.2). Catalysed by phosphoglucomutase: C1H87_19615.
- 3-beta-D-Galactosyl-sn-glycerol <=> Glycerol + D-Galactose. 3-beta-D-Galactosyl-sn-glycerol + H2O <=> D-Galactose + Glycerol (R01104, EC 3.2.1.22). Catalysed by alpha-galactosidase: C1H87_07350.
- Epimelibiose <=> D-Mannose + D-Galactose. Epimelibiose + H2O <=> D-Mannose + D-Galactose (R01329, EC 3.2.1.22). Catalysed by alpha-galactosidase: C1H87_07350.
- Melibiitol <=> D-Sorbitol + D-Galactose. Melibiitol + H2O <=> D-Sorbitol + D-Galactose (R02926, EC 3.2.1.22). Catalysed by alpha-galactosidase: C1H87_07350.

Modules complete in this genome
- Galactose degradation, Leloir pathway, galactose => alpha-D-glucose-1P (M00632)
- UDP-Gal biosynthesis, Gal => UDP-Gal (M00554)
- UDP-Galf biosynthesis, UDP-Glc => UDP-Galf (M01004)
